Organism: Olsenella porci. Proteins placed by automatic annotation (unreviewed entries).

Sub-pathway: pyridoxine 5'-phosphate from D-erythrose 4-phosphate
Step 3 of 5: phosphoserine transaminase (EC 2.6.1.52). Genes: serC (FYJ68_03850, A0A6N7XS95)
  4-(phosphooxy)-L-threonine + 2-oxoglutarate = (R)-3-hydroxy-2-oxo-4-phosphooxybutanoate + L-glutamate [RHEA:16573]
  O-phospho-L-serine + 2-oxoglutarate = 3-phosphooxypyruvate + L-glutamate [RHEA:14329]

Pathway: pyridoxine 5'-phosphate biosynthesis (cofactor biosynthesis) in Olsenella porci.
